Organism: Arabidopsis thaliana
Source: MapMan bin assignment (MapMan store resource 532)

Genes assigned to this bin (1):
- ycf3 (photosystem I assembly protein Ycf3)

MapMan bin: Photosynthesis > photophosphorylation > photosystem I > assembly and maintenance > assembly factor (YCF3)
Identifier: 1.1.4.3.3
Parent bin: Photosynthesis > photophosphorylation > photosystem I > assembly and maintenance
